Organism: Sus scrofa

Receptors in cell-cell communication lists:
[this ligand]: listed by ConnectomeDB2025; inferred from the human pair; PMID 11279107

Ligand: ESAM